Selenocompound metabolism - Temnothorax nylanderi
KEGG pathway tny00450
Organism: Temnothorax nylanderi (Eukaryotes > Animals > Insects > Hymenoptera)
Projected from a reference pathway through KEGG orthologs, so not all of it need apply to this organism.
Only part of this genome's gene assignments is listed here.
Class: Metabolism > Metabolism of other amino acids

## Reactions
* Hydrogen selenide => Selenophosphoric acid. ATP + Hydrogen selenide + H2O <=> AMP + Selenophosphoric acid + Orthophosphate (R03595, EC 2.7.9.3). Catalysed by selenide, water dikinase: Sps1 (139777013).
* O-Phosphoseryl-tRNA(Sec) + Selenophosphoric acid => L-Selenocysteinyl-tRNA(Sec). O-Phosphoseryl-tRNA(Sec) + Selenophosphoric acid + H2O <=> L-Selenocysteinyl-tRNA(Sec) + 2 Orthophosphate (R08224, EC 2.9.1.2). Catalysed by O-phospho-L-seryl-tRNASec:L-selenocysteinyl-tRNA synthase: Secs (139777056).
* Se-Methyl-L-selenocysteine => Methaneselenol. Se-Methyl-L-selenocysteine + H2O <=> Pyruvate + Ammonia + Methaneselenol (R09366, EC 4.4.1.13). Catalysed by kynurenine---oxoglutarate transaminase / cysteine-S-conjugate beta-lyase / glutamine---phenylpyruvate transaminase: Kyat (139771018).
* Se-Methyl-L-selenocysteine => Methylselenopyruvate. Se-Methyl-L-selenocysteine + 4-Methylthio-2-oxobutanoic acid <=> Methylselenopyruvate + L-Methionine (R09373, EC 2.6.1.-). Catalysed by kynurenine---oxoglutarate transaminase / cysteine-S-conjugate beta-lyase / glutamine---phenylpyruvate transaminase: Kyat.
* L-Selenocystathionine => Selenohomocysteine. L-Selenocystathionine + H2O <=> Selenohomocysteine + Ammonia + Pyruvate (R04941, EC 4.4.1.13). Catalysed by kynurenine---oxoglutarate transaminase / cysteine-S-conjugate beta-lyase / glutamine---phenylpyruvate transaminase: Kyat.
